Organism: Streptomyces kanamyceticus. Proteins placed by automatic annotation (unreviewed entries).

Sub-pathway: phenylpyruvate from prephenate
Step 1 of 1: prephenate dehydratase (EC 4.2.1.51). Genes: pheA (CP970_21840, A0A5J6GF80)
  prephenate + H(+) = 3-phenylpyruvate + CO2 + H2O [RHEA:21648]
Step 1 of 1: prephenate dehydratase (EC 4.2.1.51); chorismate mutase (EC 5.4.99.5). Genes: CP970_08610 (A0A5J6GCG1)
  prephenate + H(+) = 3-phenylpyruvate + CO2 + H2O [RHEA:21648]
  chorismate = prephenate [RHEA:13897]

Pathway: L-phenylalanine biosynthesis (amino-acid biosynthesis) in Streptomyces kanamyceticus.
